Organism: Clostridium isatidis. Proteins placed by automatic annotation (unreviewed entries).

Other members. Genes: BEN51_13020 (A0A343JFL2)

Pathway: L-methionine biosynthesis via salvage pathway (amino-acid biosynthesis) in Clostridium isatidis.
